A KEGG organism pathway
Organism: Polynucleobacter paneuropaeus (Prokaryotes > Bacteria > Betaproteobacteria > Polynucleobacter)
Genes are placed on KEGG's reference pathway by orthology. The organism may not use every step.

[Reaction sequence 1 (genes listed for only part of it)]
(1) GTP => Formamidopyrimidine nucleoside triphosphate. GTP + H2O <=> Formamidopyrimidine nucleoside triphosphate (R00428, EC 3.5.4.16). Catalysed by GTP cyclohydrolase IA: DPM16_01565; GTP cyclohydrolase IB: DPM16_06440.
(2) Formamidopyrimidine nucleoside triphosphate => 2,5-Diaminopyrimidine nucleoside triphosphate. Formamidopyrimidine nucleoside triphosphate + H2O <=> 2,5-Diaminopyrimidine nucleoside triphosphate + Formate (R05046, EC 3.5.4.16). Catalysed by GTP cyclohydrolase IA: DPM16_01565; GTP cyclohydrolase IB: DPM16_06440.
(3) 2,5-Diaminopyrimidine nucleoside triphosphate <=> 2,5-Diamino-6-(5'-triphosphoryl-3',4'-trihydroxy-2'-oxopentyl)-amino-4-oxopyrimidine (R05048, EC 3.5.4.16). Catalysed by GTP cyclohydrolase IA: DPM16_01565; GTP cyclohydrolase IB: DPM16_06440.
(4) 2,5-Diamino-6-(5'-triphosphoryl-3',4'-trihydroxy-2'-oxopentyl)-amino-4-oxopyrimidine => 7,8-Dihydroneopterin 3'-triphosphate. 7,8-Dihydroneopterin 3'-triphosphate + H2O <=> 2,5-Diamino-6-(5'-triphosphoryl-3',4'-trihydroxy-2'-oxopentyl)-amino-4-oxopyrimidine (R04639, EC 3.5.4.16). Catalysed by GTP cyclohydrolase IA: DPM16_01565; GTP cyclohydrolase IB: DPM16_06440.
(5) 7,8-Dihydroneopterin 3'-triphosphate => Dihydroneopterin phosphate. 7,8-Dihydroneopterin 3'-triphosphate + H2O <=> Dihydroneopterin phosphate + Diphosphate (R04638, EC 3.6.1.67). Catalysed by dihydroneopterin triphosphate diphosphatase: DPM16_07250.
(6) Dihydroneopterin phosphate => 7,8-Dihydroneopterin. Reaction R04621. No gene is listed for this step.
Alternative to steps 5-6: 7,8-Dihydroneopterin 3'-triphosphate => 7,8-Dihydroneopterin. 7,8-Dihydroneopterin 3'-triphosphate + 3 H2O <=> 7,8-Dihydroneopterin + 3 Orthophosphate (R04620, EC 3.1.3.1). Catalysed by alkaline phosphatase: DPM16_04750.
(7) 7,8-Dihydroneopterin => 6-(Hydroxymethyl)-7,8-dihydropterin. 7,8-Dihydroneopterin <=> Glycolaldehyde + 6-(Hydroxymethyl)-7,8-dihydropterin (R03504, EC 4.1.2.25). Catalysed by 7,8-dihydroneopterin aldolase/epimerase/oxygenase: DPM16_07755.
(8) 6-(Hydroxymethyl)-7,8-dihydropterin => 6-Hydroxymethyl-7,8-dihydropterin diphosphate. ATP + 6-(Hydroxymethyl)-7,8-dihydropterin <=> AMP + 6-Hydroxymethyl-7,8-dihydropterin diphosphate (R03503, EC 2.7.6.3). Catalysed by 2-amino-4-hydroxy-6-hydroxymethyldihydropteridine diphosphokinase: folK (DPM16_06715).
(9) From the product of step 7: 6-(Hydroxymethyl)-7,8-dihydropterin => Dihydropteroate. 6-(Hydroxymethyl)-7,8-dihydropterin + 4-Aminobenzoate <=> Dihydropteroate + H2O (R03066, EC 2.5.1.15). Catalysed by dihydropteroate synthase: folP (DPM16_04910).
(10) From the product of step 8: 6-Hydroxymethyl-7,8-dihydropterin diphosphate => Dihydropteroate. 6-Hydroxymethyl-7,8-dihydropterin diphosphate + 4-Aminobenzoate <=> Diphosphate + Dihydropteroate (R03067, EC 2.5.1.15). Catalysed by dihydropteroate synthase: folP.
(11) Dihydropteroate => Dihydrofolate. ATP + Dihydropteroate + L-Glutamate <=> ADP + Orthophosphate + Dihydrofolate (R02237, EC 6.3.2.12, 6.3.2.17). Catalysed by dihydrofolate synthase / folylpolyglutamate synthase: DPM16_03875.
(12) Dihydrofolate <=> Tetrahydrofolate. Tetrahydrofolate + NAD+ <=> Dihydrofolate + NADH + H+ (R00936, EC 1.5.1.3). Catalysed by dihydrofolate reductase: DPM16_05965. Alternatively: Tetrahydrofolate + NADP+ <=> Dihydrofolate + NADPH + H+ (R00939, EC 1.5.1.3). Catalysed by dihydrofolate reductase: DPM16_05965.

[Reaction sequence 2]
(1) GTP => Formamidopyrimidine nucleoside triphosphate. Reaction R00428 (DPM16_01565, DPM16_06440), as in step 1 of reaction sequence 1.
(2) Formamidopyrimidine nucleoside triphosphate => 2,5-Diaminopyrimidine nucleoside triphosphate. Reaction R05046 (DPM16_01565, DPM16_06440), as in step 2 of reaction sequence 1.
(3) 2,5-Diaminopyrimidine nucleoside triphosphate => 2,5-Diamino-6-(5'-triphosphoryl-3',4'-trihydroxy-2'-oxopentyl)-amino-4-oxopyrimidine. Reaction R05048 (DPM16_01565, DPM16_06440), as in step 3 of reaction sequence 1.
(4) 2,5-Diamino-6-(5'-triphosphoryl-3',4'-trihydroxy-2'-oxopentyl)-amino-4-oxopyrimidine => 7,8-Dihydroneopterin 3'-triphosphate. Reaction R04639 (DPM16_01565, DPM16_06440), as in step 4 of reaction sequence 1.
(5) 7,8-Dihydroneopterin 3'-triphosphate => 6-Carboxy-5,6,7,8-tetrahydropterin. 7,8-Dihydroneopterin 3'-triphosphate + H2O <=> 6-Carboxy-5,6,7,8-tetrahydropterin + Acetaldehyde + Triphosphate (R09959, EC 4.1.2.50). Catalysed by 6-pyruvoyltetrahydropterin/6-carboxytetrahydropterin synthase: queD (DPM16_03055).
(6) 6-Carboxy-5,6,7,8-tetrahydropterin => 7-Carboxy-7-carbaguanine. 6-Carboxy-5,6,7,8-tetrahydropterin <=> 7-Carboxy-7-carbaguanine + Ammonia (R10002, EC 4.3.99.3). Catalysed by 7-carboxy-7-deazaguanine synthase: queE (DPM16_03050).
(7) 7-Carboxy-7-carbaguanine => 7-Cyano-7-carbaguanine. 2 ATP + Ammonia + 7-Carboxy-7-carbaguanine <=> 2 AMP + 2 Diphosphate + 7-Cyano-7-carbaguanine (R09978, EC 6.3.4.20). Catalysed by 7-cyano-7-deazaguanine synthase: queC (DPM16_01450).
(8) 7-Cyano-7-carbaguanine => 7-Aminomethyl-7-carbaguanine. 7-Aminomethyl-7-carbaguanine + 2 NADP+ <=> 7-Cyano-7-carbaguanine + 2 NADPH + 2 H+ (R07605, EC 1.7.1.13). Catalysed by 7-cyano-7-deazaguanine reductase: DPM16_07305.

[Reaction sequence 3]
(1) GTP => (8S)-3',8-Cyclo-7,8-dihydroguanosine 5'-triphosphate. GTP + S-Adenosyl-L-methionine + Reduced acceptor <=> (8S)-3',8-Cyclo-7,8-dihydroguanosine 5'-triphosphate + 5'-Deoxyadenosine + L-Methionine + Acceptor (R09394, EC 4.1.99.22). Catalysed by GTP 3',8-cyclase: moaA (DPM16_05925).
(2) (8S)-3',8-Cyclo-7,8-dihydroguanosine 5'-triphosphate => Precursor Z. (8S)-3',8-Cyclo-7,8-dihydroguanosine 5'-triphosphate + H2O <=> Precursor Z + Diphosphate (R11372, EC 4.6.1.17). Catalysed by cyclic pyranopterin monophosphate synthase: moaC (DPM16_06985).
(3) Precursor Z => Molybdopterin. Precursor Z + 2 Thiocarboxy-[sulfur-carrier protein] <=> Molybdopterin + 2 Sulfur-carrier protein (R09395, EC 2.8.1.12). Catalysed by molybdopterin synthase catalytic subunit: DPM16_05660.
(4) Molybdopterin => Adenylated molybdopterin. ATP + Molybdopterin <=> Diphosphate + Adenylated molybdopterin (R09726, EC 2.7.7.75). Catalysed by molybdopterin adenylyltransferase: DPM16_05975.
(5) Adenylated molybdopterin => Molybdoenzyme molybdenum cofactor. Adenylated molybdopterin + Molybdate <=> Molybdoenzyme molybdenum cofactor + AMP + H2O (R09735, EC 2.10.1.1). Catalysed by molybdopterin molybdotransferase: DPM16_05670, DPM16_05935.

[Further reactions]
GTP => 2,5-Diamino-6-(5-phospho-D-ribosylamino)pyrimidin-4(3H)-one. GTP + 4 H2O <=> Formate + 2,5-Diamino-6-(5-phospho-D-ribosylamino)pyrimidin-4(3H)-one + 2 Orthophosphate (R00425, EC 3.5.4.25). Catalysed by 3,4-dihydroxy 2-butanone 4-phosphate synthase / GTP cyclohydrolase II: ribB (DPM16_01415).
7,8-Dihydroneopterin 3'-triphosphate => 6-Pyruvoyltetrahydropterin. 7,8-Dihydroneopterin 3'-triphosphate <=> 6-Pyruvoyltetrahydropterin + Triphosphate (R04286, EC 4.2.3.12). Catalysed by 6-pyruvoyltetrahydropterin/6-carboxytetrahydropterin synthase: queD.
7,8-Dihydroneopterin => 7,8-Dihydroxanthopterin. 7,8-Dihydroneopterin + Oxygen <=> 7,8-Dihydroxanthopterin + Formate + Glycolaldehyde (R11037, EC 1.13.11.81). Catalysed by 7,8-dihydroneopterin aldolase/epimerase/oxygenase: DPM16_07755.
7,8-Dihydroneopterin <=> 7,8-Dihydromonapterin (R11073, EC 5.1.99.8). Catalysed by 7,8-dihydroneopterin aldolase/epimerase/oxygenase: DPM16_07755.
Dihydrofolate <=> Folate. Dihydrofolate + NAD+ <=> Folate + NADH + H+ (R02235, EC 1.5.1.3). Catalysed by dihydrofolate reductase: DPM16_05965.
Folate => Tetrahydrofolate. Tetrahydrofolate + 2 NAD+ <=> Folate + 2 NADH + 2 H+ (R00937, EC 1.5.1.3). Catalysed by dihydrofolate reductase: DPM16_05965.
Tetrahydrofolate <=> THF-L-glutamate. ATP + Tetrahydrofolate + L-Glutamate <=> ADP + Orthophosphate + THF-L-glutamate (R00942, EC 6.3.2.17). Catalysed by dihydrofolate synthase / folylpolyglutamate synthase: DPM16_03875.
Folate => Tetrahydrofolate. Tetrahydrofolate + 2 NADP+ <=> Folate + 2 NADPH + 2 H+ (R00940, EC 1.5.1.3). Catalysed by dihydrofolate reductase: DPM16_05965.
Dihydrofolate <=> Folate. Dihydrofolate + NADP+ <=> Folate + NADPH + H+ (R02236, EC 1.5.1.3). Catalysed by dihydrofolate reductase: DPM16_05965.
4a-Hydroxytetrahydrobiopterin => Dihydrobiopterin. 4a-Hydroxytetrahydrobiopterin <=> Dihydrobiopterin + H2O (R04734, EC 4.2.1.96). Catalysed by 4a-hydroxytetrahydrobiopterin dehydratase: DPM16_01910.
7,8-Dihydrobiopterin => Tetrahydrobiopterin. Tetrahydrobiopterin + NADP+ <=> 7,8-Dihydrobiopterin + NADPH + H+ (R11765, EC 1.5.1.3). Catalysed by dihydrofolate reductase: DPM16_05965.
Molybdoenzyme molybdenum cofactor => Guanylyl molybdenum cofactor. Molybdoenzyme molybdenum cofactor + GTP <=> Guanylyl molybdenum cofactor + Diphosphate (R11581, EC 2.7.7.77). Catalysed by molybdenum cofactor guanylyltransferase: mobA (DPM16_05930).
Molybdoenzyme molybdenum cofactor => Cytidylyl molybdenum cofactor. Molybdoenzyme molybdenum cofactor + CTP <=> Cytidylyl molybdenum cofactor + Diphosphate (R11582, EC 2.7.7.76). Catalysed by molybdenum cofactor cytidylyltransferase: DPM16_05385.
Chorismate => 4-Amino-4-deoxychorismate. Chorismate + L-Glutamine <=> 4-Amino-4-deoxychorismate + L-Glutamate (R01716, EC 2.6.1.85). Catalysed by para-aminobenzoate synthetase / 4-amino-4-deoxychorismate lyase: DPM16_03735.
4-Amino-4-deoxychorismate => 4-Aminobenzoate. 4-Amino-4-deoxychorismate <=> 4-Aminobenzoate + Pyruvate (R05553, EC 4.1.3.38). Catalysed by para-aminobenzoate synthetase / 4-amino-4-deoxychorismate lyase: DPM16_03735.
THF-polyglutamate <=> THF-polyglutamate. ATP + THF-polyglutamate(n) + L-Glutamate <=> ADP + Orthophosphate + THF-polyglutamate(n+1) (R04241, EC 6.3.2.17). Catalysed by dihydrofolate synthase / folylpolyglutamate synthase: DPM16_03875.

Name of this pathway: Folate biosynthesis - Polynucleobacter paneuropaeus
KEGG pathway poh00790
Class: Metabolism > Metabolism of cofactors and vitamins

[Modules complete in this genome]
Tetrahydrofolate biosynthesis, GTP => THF (M00126)
Molybdenum cofactor biosynthesis, GTP => molybdenum cofactor (M00880)
PreQ1 biosynthesis, GTP => 7-Aminomethyl-7-deazaguanine (M00988)
